N-acetylneuraminate degradation in Marvinbryantia formatexigens DSM 14469

Class: Amino-sugar metabolism. Proteins placed by automatic annotation (unreviewed entries).

Sub-pathway: D-fructose 6-phosphate from N-acetylneuraminate
Step 3 of 5: N-acylglucosamine-6-phosphate 2-epimerase (EC 5.1.3.9). Genes: nanE (BRYFOR_05195, C6L9A5)
  an N-acyl-D-glucosamine 6-phosphate = an N-acyl-D-mannosamine 6-phosphate [RHEA:23932]
Step 5 of 5: glucosamine-6-phosphate deaminase (EC 3.5.99.6). Genes: nagB (BRYFOR_06438, C6LCU0)
  alpha-D-glucosamine 6-phosphate + H2O = beta-D-fructose 6-phosphate + NH4(+) [RHEA:12172]
